FAD biosynthesis in Microbacterium saccharophilum

Class: Cofactor biosynthesis. Proteins placed by automatic annotation (unreviewed entries).

Sub-pathway: FAD from FMN
Step 1 of 1: FAD synthase (EC 2.7.7.2); riboflavin kinase (EC 2.7.1.26). Genes: FVP74_10125 (A0A5C8HZ87)
  FMN + ATP + H(+) = FAD + diphosphate [RHEA:17237]
  riboflavin + ATP = FMN + ADP + H(+) [RHEA:14357]
